Organism: Marchantia polymorpha
Source: MapMan bin assignment (PLAZA 5.0)

Genes assigned to this bin (1):
- Mapoly0123s0003

MapMan bin: Lipid metabolism > lipid degradation > phospholipase activities > phospholipase A2 activities > phospholipase A2 (pPLA2-III)
Identifier: 5.7.2.2.4
Parent bin: Lipid metabolism > lipid degradation > phospholipase activities > phospholipase A2 activities
